Organism: Homo sapiens
Evidence: text mining, prediction, high-throughput screens or automatic expansion of pathway diagrams; not curated as such by hand

Text-mined or predicted regulation:
1. Transcription factors without a cited paper, each regulates transcription of [this gene product]: CEBPA, CTCF, E2F1, EGR1, ESR1, FOS, FOXA1, GATA2, GATA3, HNF4A, MITF, TFAP2C [PAZAR, DoRothEA confidence D]; SOX2, STAT1 [JASPAR, PAZAR, DoRothEA confidence C]

Intercellular roles and location: intracellular, transmembrane, transmembrane predicted

Target: CTAGE1
Identifier: Q96RT6
Protein name: cTAGE family member 2